A KEGG organism pathway
Organism: Ruminococcus albus (Prokaryotes > Bacteria > Clostridia > Ruminococcus)
The steps and any description are KEGG's general ones. This genome's genes are matched to them by orthology.
Only part of this genome's gene assignments is listed here.

Reactions:
- 2-Oxo-3-hydroxy-4-phosphobutanoate <=> O-Phospho-4-hydroxy-L-threonine. O-Phospho-4-hydroxy-L-threonine + 2-Oxoglutarate <=> 2-Oxo-3-hydroxy-4-phosphobutanoate + L-Glutamate (R05085, EC 2.6.1.52). Catalysed by phosphoserine aminotransferase: Rumal_1018.
- O-Phospho-4-hydroxy-L-threonine => 4-Hydroxy-L-threonine. O-Phospho-4-hydroxy-L-threonine + H2O <=> 4-Hydroxy-L-threonine + Orthophosphate (R05086, EC 4.2.3.1). Catalysed by threonine synthase: Rumal_3748.
- Pyridoxal => Pyridoxal phosphate. ATP + Pyridoxal <=> ADP + Pyridoxal phosphate (R00174, EC 2.7.1.35). Catalysed by pyridoxine kinase: Rumal_3190.
- Pyridoxine => Pyridoxine phosphate. ATP + Pyridoxine <=> ADP + Pyridoxine phosphate (R01909, EC 2.7.1.35). Catalysed by pyridoxine kinase: Rumal_3190.
- Pyridoxamine => Pyridoxamine phosphate. ATP + Pyridoxamine <=> ADP + Pyridoxamine phosphate (R02493, EC 2.7.1.35). Catalysed by pyridoxine kinase: Rumal_3190.

This pathway is Vitamin B6 metabolism - Ruminococcus albus.
KEGG pathway ral00750
Class: Metabolism > Metabolism of cofactors and vitamins
